MapMan bin: Vesicle trafficking > anterograde trafficking
Species: Manihot esculenta
Database: MapMan bin assignment (MapMan store resource 540)
Identifier: 22.1
Parent bin: Vesicle trafficking
Child terms with annotated genes: Vesicle trafficking > anterograde trafficking > Coat protein II (COPII) coatomer machinery (34); Vesicle trafficking > anterograde trafficking > protein cargo receptor activities (16); Vesicle trafficking > anterograde trafficking > vesicle tethering (11); Vesicle trafficking > anterograde trafficking > vacuolar protein sorting (17)

Vesicle trafficking > anterograde trafficking > Coat protein II (COPII) coatomer machinery (34):
LOC110609712, LOC110602735, LOC110620816, LOC110617062, LOC110616949, LOC110605675, LOC110615071, LOC110618677, LOC110606111, LOC110611900, LOC110613669, LOC110613003, manes.13g154000, LOC110621753, LOC110623908, LOC110610660, manes.11g114500, manes.09g176100, LOC110629082, LOC110629085, LOC110601940, LOC110611905, LOC110606820, LOC110630926, LOC110602533,
LOC110620817, LOC110616219, LOC110622392, LOC110624119, LOC110625834, LOC110602241, LOC110615800, LOC110618779, LOC110611690

Vesicle trafficking > anterograde trafficking > protein cargo receptor activities (16):
- LOC110601576 (transmembrane emp24 domain-containing protein p24beta2)
- LOC110602701 (transmembrane emp24 domain-containing protein p24beta2)
- LOC110605842 (transmembrane emp24 domain-containing protein p24delta5)
- LOC110608767 (transmembrane emp24 domain-containing protein p24delta5)
- LOC110610036 (transmembrane emp24 domain-containing protein p24delta9)
- LOC110611223 (transmembrane emp24 domain-containing protein p24beta2)
- LOC110612376 (transmembrane emp24 domain-containing protein p24beta3)
- LOC110615514 (protein cornichon homolog 4)
- LOC110616051 (protein cornichon homolog 4)
- LOC110618726 (transmembrane emp24 domain-containing protein p24delta3)
- LOC110622084 (protein cornichon homolog 1)
- LOC110625107 (transmembrane emp24 domain-containing protein p24delta3)
- LOC110626133 (transmembrane emp24 domain-containing protein p24delta9)
- LOC110630443 (transmembrane emp24 domain-containing protein p24beta2)
- manes.05g105700
- manes.s088600

Vesicle trafficking > anterograde trafficking > vesicle tethering (11):
LOC110613535 LOC110626974 LOC110616603 LOC110622732 LOC110602666 LOC110622775 LOC110599959 LOC110600301 LOC110620599 LOC110620530 LOC110611610

Vesicle trafficking > anterograde trafficking > vacuolar protein sorting (17):
LOC110603732, LOC110603898, LOC110604249, LOC110606750, LOC110608448, LOC110608782, LOC110609402, LOC110609911, LOC110611353, LOC110612212, LOC110615163, LOC110619504, LOC110621709, LOC110622745, LOC110624775, LOC110627320, manes.01g148000
